One subsystem of AGORA2 Proteus vulgaris CSUR P1867, a genome-scale metabolic model of Proteus vulgaris CSUR P1867, version 2.01: 11 reactions and 9 genes.
Reactions are grouped by the subsystem they have in other AGORA2 strains.

1. 5aizc decarboxylase, EC 4.1.1.21
   5-amino-1-(5-phospho-D-ribosyl)imidazole-4-carboxylate + proton -> 5-amino-1-(5-phospho-D-ribosyl)imidazole + Carbon dioxide  (cytoplasm)
   Genes: (Proteus_vulgaris_CSUR_P1867__.RAST.CDS.3370 and Proteus_vulgaris_CSUR_P1867__.RAST.CDS.3369) or Proteus_vulgaris_CSUR_P1867__.RAST.CDS.3370 or Proteus_vulgaris_CSUR_P1867__.RAST.CDS.3369

2. Adenosine Deaminase, EC 3.5.4.4
   Adenosine + Water + proton -> Inosine + Ammonium  (cytoplasm)
   Genes: Proteus_vulgaris_CSUR_P1867__.RAST.CDS.1934

3. Purine-Nucleoside Phosphorylase (Inosine), EC 2.4.2.1, 2.4.2.15
   Inosine + hydrogenphosphate <-> Hypoxanthine + alpha-D-Ribose 1-phosphate  (cytoplasm)
   Genes: Proteus_vulgaris_CSUR_P1867__.RAST.CDS.2541

4. Purine-Nucleoside Phosphorylase (Deoxyinosine), EC 2.4.2.1, 2.4.2.4
   Deoxyinosine + hydrogenphosphate <-> 2-Deoxy-D-ribose 1-phosphate + Hypoxanthine  (cytoplasm)
   Genes: Proteus_vulgaris_CSUR_P1867__.RAST.CDS.2541

5. Purine-Nucleoside Phosphorylase (Deoxyadenosine), EC 2.4.2.1
   2-deoxyadenosine + hydrogenphosphate <-> 2-Deoxy-D-ribose 1-phosphate + Adenine  (cytoplasm)
   Genes: Proteus_vulgaris_CSUR_P1867__.RAST.CDS.2541

6. Purine-Nucleoside Phosphorylase (Deoxyguanosine), EC 2.4.2.1, 2.4.2.4
   Deoxyguanosine + hydrogenphosphate <-> 2-Deoxy-D-ribose 1-phosphate + Guanine  (cytoplasm)
   Genes: Proteus_vulgaris_CSUR_P1867__.RAST.CDS.2541

7. Purine-Nucleoside Phosphorylase (Guanosine), EC 2.4.2.1, 2.4.2.15
   Guanosine + hydrogenphosphate <-> Guanine + alpha-D-Ribose 1-phosphate  (cytoplasm)
   Genes: Proteus_vulgaris_CSUR_P1867__.RAST.CDS.2541

8. 5-Nucleotidase (IMP), EC 3.1.3.5, 3.1.3.99
   Water + IMP -> Inosine + hydrogenphosphate  (cytoplasm)
   Genes: Proteus_vulgaris_CSUR_P1867__.RAST.CDS.1668 or Proteus_vulgaris_CSUR_P1867__.RAST.CDS.3386

9. ureidoglycolate dehydrogenase, EC 1.1.1.154
   Nicotinamide adenine dinucleotide + (-)-Ureidoglycolate -> proton + Nicotinamide adenine dinucleotide - reduced + Oxalureate  (cytoplasm)
   Genes: Proteus_vulgaris_CSUR_P1867__.RAST.CDS.432

10. (S)-urdglyc[c]:nad[c]P+ oxidoreductase, EC 1.1.1.154
   Nicotinamide adenine dinucleotide phosphate + (-)-Ureidoglycolate <-> proton + Nicotinamide adenine dinucleotide phosphate - reduced + Oxalureate  (cytoplasm)
   Genes: Proteus_vulgaris_CSUR_P1867__.RAST.CDS.432

11. Xanthine phosphoribosyltransferase, reversible, EC 2.4.2.22, 2.4.2.8
   Diphosphate + Xanthosine 5-phosphate <-> 5-Phospho-alpha-D-ribose 1-diphosphate + Xanthine  (cytoplasm)
   Genes: Proteus_vulgaris_CSUR_P1867__.RAST.CDS.1554 or Proteus_vulgaris_CSUR_P1867__.RAST.CDS.1409

Genes: Proteus_vulgaris_CSUR_P1867__.RAST.CDS.3370, Proteus_vulgaris_CSUR_P1867__.RAST.CDS.3369, Proteus_vulgaris_CSUR_P1867__.RAST.CDS.1934, Proteus_vulgaris_CSUR_P1867__.RAST.CDS.1668, Proteus_vulgaris_CSUR_P1867__.RAST.CDS.3386, Proteus_vulgaris_CSUR_P1867__.RAST.CDS.2541, Proteus_vulgaris_CSUR_P1867__.RAST.CDS.432, Proteus_vulgaris_CSUR_P1867__.RAST.CDS.1554, Proteus_vulgaris_CSUR_P1867__.RAST.CDS.1409

Subsystem: Purine catabolism